EMBL GEMs Lactobacillus saniviri JCM 17471 DSM 24301: Cell Envelope Biosynthesis
Organism: Lactobacillus saniviri JCM 17471 DSM 24301
80 reactions and 14 genes.
The model file names no subsystems; reactions are grouped by the subsystem or pathway that their identifiers have in BiGG, VMH, KEGG or MetaCyc, so a group may be only a fragment of its pathway.

- Acetoacetyl-ACP + H+ + Nicotinamide adenine dinucleotide phosphate - reduced <-> (3R)-3-Hydroxyacyl-[acyl-carrier protein] + Nicotinamide adenine dinucleotide phosphate in the cytosol. 3-oxoacyl-[acyl-carrier-protein] reductase (n-C4:0) (EC 1.1.1.100), encoded by WP_054776475.1 or WP_054777351.1 or WP_054777525.1.
- (3R)-3-Hydroxyacyl-[acyl-carrier protein] -> But-2-enoyl-[acyl-carrier protein] + H2O in the cytosol. 3-hydroxyacyl-[acyl-carrier-protein] dehydratase (n-C4:0) (EC 4.2.1.58), no gene assigned.
- But-2-enoyl-[acyl-carrier protein] + H+ + Nicotinamide adenine dinucleotide - reduced -> Butyryl-ACP (n-C4:0ACP) + Nicotinamide adenine dinucleotide in the cytosol. Enoyl-[acyl-carrier-protein] reductase (NADH) (n-C4:0) (EC 2.3.1.-), encoded by WP_054777353.1.
- Butyryl-ACP (n-C4:0ACP) + H+ + Malonyl-[acyl-carrier protein] -> 3-Oxohexanoyl-[acyl-carrier protein] + Acyl carrier protein + CO2 in the cytosol. 3-oxoacyl-[acyl-carrier-protein] synthase (n-C6:0) (EC 2.3.1.86), encoded by WP_082395250.1.
- 3-Oxohexanoyl-[acyl-carrier protein] + H+ + Nicotinamide adenine dinucleotide phosphate - reduced <-> (R)-3-Hydroxyhexanoyl-[acyl-carrier protein] + Nicotinamide adenine dinucleotide phosphate in the cytosol. 3-oxoacyl-[acyl-carrier-protein] reductase (n-C6:0) (EC 2.3.1.86), encoded by WP_054776475.1 or WP_054777351.1 or WP_054777525.1.
- (R)-3-Hydroxyhexanoyl-[acyl-carrier protein] -> H2O + Trans-Hex-2-enoyl-[acyl-carrier protein] in the cytosol. 3-hydroxyacyl-[acyl-carrier-protein] dehydratase (n-C6:0) (EC 4.2.1.59), no gene assigned.
- H+ + Nicotinamide adenine dinucleotide - reduced + Trans-Hex-2-enoyl-[acyl-carrier protein] -> Hexanoyl-ACP (n-C6:0ACP) + Nicotinamide adenine dinucleotide in the cytosol. Enoyl-[acyl-carrier-protein] reductase (NADH) (n-C6:0) (EC 2.3.1.-), encoded by WP_054777353.1.
- H+ + Hexanoyl-ACP (n-C6:0ACP) + Malonyl-[acyl-carrier protein] -> 3-Oxooctanoyl-[acyl-carrier protein] + Acyl carrier protein + CO2 in the cytosol. 3-oxoacyl-[acyl-carrier-protein] synthase (n-C8:0) (EC 2.3.1.86), encoded by WP_082395250.1.
- 3-Oxooctanoyl-[acyl-carrier protein] + H+ + Nicotinamide adenine dinucleotide phosphate - reduced <-> (R)-3-Hydroxyoctanoyl-[acyl-carrier protein] + Nicotinamide adenine dinucleotide phosphate in the cytosol. 3-oxoacyl-[acyl-carrier-protein] reductase (n-C8:0) (EC 2.3.1.86), encoded by WP_054776475.1 or WP_054777351.1 or WP_054777525.1.
- (R)-3-Hydroxyoctanoyl-[acyl-carrier protein] -> H2O + Trans-Oct-2-enoyl-[acyl-carrier protein] in the cytosol. 3-hydroxyacyl-[acyl-carrier-protein] dehydratase (n-C8:0) (EC 4.2.1.59), no gene assigned.
- H+ + Nicotinamide adenine dinucleotide - reduced + Trans-Oct-2-enoyl-[acyl-carrier protein] -> Nicotinamide adenine dinucleotide + Octanoyl-ACP (n-C8:0ACP) in the cytosol. Enoyl-[acyl-carrier-protein] reductase (NADH) (n-C8:0) (EC 2.3.1.-), encoded by WP_054777353.1.
- H+ + Malonyl-[acyl-carrier protein] + Octanoyl-ACP (n-C8:0ACP) -> 3-Oxodecanoyl-[acyl-carrier protein] + Acyl carrier protein + CO2 in the cytosol. 3-oxoacyl-[acyl-carrier-protein] synthase (n-C10:0) (EC 2.3.1.86), encoded by WP_082395250.1.
- 3-Oxodecanoyl-[acyl-carrier protein] + H+ + Nicotinamide adenine dinucleotide phosphate - reduced <-> (R)-3-Hydroxydecanoyl-[acyl-carrier protein] + Nicotinamide adenine dinucleotide phosphate in the cytosol. 3-oxoacyl-[acyl-carrier-protein] reductase (n-C10:0) (EC 2.3.1.86), encoded by WP_054776475.1 or WP_054777351.1 or WP_054777525.1.
- (R)-3-Hydroxydecanoyl-[acyl-carrier protein] -> H2O + Trans-Dec-2-enoyl-[acyl-carrier protein] in the cytosol. 3-hydroxyacyl-[acyl-carrier-protein] dehydratase (n-C10:0) (EC 4.2.1.59), no gene assigned.
- H+ + Nicotinamide adenine dinucleotide - reduced + Trans-Dec-2-enoyl-[acyl-carrier protein] -> Decanoyl-ACP (n-C10:0ACP) + Nicotinamide adenine dinucleotide in the cytosol. Enoyl-[acyl-carrier-protein] reductase (NADH) (n-C10:0) (EC 2.3.1.-), encoded by WP_054777353.1.
- Decanoyl-ACP (n-C10:0ACP) + H+ + Malonyl-[acyl-carrier protein] -> 3-Oxododecanoyl-[acyl-carrier protein] + Acyl carrier protein + CO2 in the cytosol. 3-oxoacyl-[acyl-carrier-protein] synthase (n-C12:0) (EC 2.3.1.86), encoded by WP_082395250.1.
- 3-Oxododecanoyl-[acyl-carrier protein] + H+ + Nicotinamide adenine dinucleotide phosphate - reduced <-> (R)-3-Hydroxydodecanoyl-[acyl-carrier protein] + Nicotinamide adenine dinucleotide phosphate in the cytosol. 3-oxoacyl-[acyl-carrier-protein] reductase (n-C12:0) (EC 2.3.1.86), encoded by WP_054776475.1 or WP_054777351.1 or WP_054777525.1.
- (R)-3-Hydroxydodecanoyl-[acyl-carrier protein] -> H2O + Trans-Dodec-2-enoyl-[acyl-carrier protein] in the cytosol. 3-hydroxyacyl-[acyl-carrier-protein] dehydratase (n-C12:0) (EC 4.2.1.59), no gene assigned.
- H+ + Nicotinamide adenine dinucleotide - reduced + Trans-Dodec-2-enoyl-[acyl-carrier protein] -> Dodecanoyl-ACP (n-C12:0ACP) + Nicotinamide adenine dinucleotide in the cytosol. Enoyl-[acyl-carrier-protein] reductase (NADH) (n-C12:0) (EC 2.3.1.-), encoded by WP_054777353.1.
- Dodecanoyl-ACP (n-C12:0ACP) + H+ + Malonyl-[acyl-carrier protein] -> 3-Oxotetradecanoyl-[acyl-carrier protein] + Acyl carrier protein + CO2 in the cytosol. 3-oxoacyl-[acyl-carrier-protein] synthase (n-C14:0) (EC 2.3.1.86), encoded by WP_082395250.1.
- 3-Oxotetradecanoyl-[acyl-carrier protein] + H+ + Nicotinamide adenine dinucleotide phosphate - reduced <-> (R)-3-Hydroxytetradecanoyl-[acyl-carrier protein] + Nicotinamide adenine dinucleotide phosphate in the cytosol. 3-oxoacyl-[acyl-carrier-protein] reductase (n-C14:0) (EC 2.3.1.86), encoded by WP_054776475.1 or WP_054777351.1 or WP_054777525.1.
- (R)-3-Hydroxytetradecanoyl-[acyl-carrier protein] -> H2O + Trans-Tetradec-2-enoyl-[acyl-carrier protein] in the cytosol. 3-hydroxyacyl-[acyl-carrier-protein] dehydratase (n-C14:0) (EC 4.2.1.59), no gene assigned.
- H+ + Nicotinamide adenine dinucleotide - reduced + Trans-Tetradec-2-enoyl-[acyl-carrier protein] -> Myristoyl-ACP (n-C14:0ACP) + Nicotinamide adenine dinucleotide in the cytosol. Enoyl-[acyl-carrier-protein] reductase (NADH) (n-C14:0) (EC 2.3.1.-), encoded by WP_054777353.1.
- H+ + Malonyl-[acyl-carrier protein] + Myristoyl-ACP (n-C14:0ACP) -> 3-Oxohexadecanoyl-[acyl-carrier protein] + Acyl carrier protein + CO2 in the cytosol. 3-oxoacyl-[acyl-carrier-protein] synthase (n-C16:0) (EC 2.3.1.86), encoded by WP_082395250.1.
- 3-Oxohexadecanoyl-[acyl-carrier protein] + H+ + Nicotinamide adenine dinucleotide phosphate - reduced <-> R-3-hydroxypalmitoyl-[acyl-carrier protein] + Nicotinamide adenine dinucleotide phosphate in the cytosol. 3-oxoacyl-[acyl-carrier-protein] reductase (n-C16:0) (EC 2.3.1.86), encoded by WP_054776475.1 or WP_054777351.1 or WP_054777525.1.
- R-3-hydroxypalmitoyl-[acyl-carrier protein] -> H2O + Trans-Hexadec-2-enoyl-[acyl-carrier protein] in the cytosol. 3-hydroxyacyl-[acyl-carrier-protein] dehydratase (n-C16:0) (EC 4.2.1.59), no gene assigned.
- H+ + Nicotinamide adenine dinucleotide - reduced + Trans-Hexadec-2-enoyl-[acyl-carrier protein] -> Nicotinamide adenine dinucleotide + Palmitoyl-ACP (n-C16:0ACP) in the cytosol. Enoyl-[acyl-carrier-protein] reductase (NADH) (n-C16:0) (EC 1.3.1.9), encoded by WP_054777353.1.
- H+ + Malonyl-[acyl-carrier protein] + Palmitoyl-ACP (n-C16:0ACP) -> 3-Oxooctadecanoyl-[acyl-carrier protein] + Acyl carrier protein + CO2 in the cytosol. 3-oxoacyl-[acyl-carrier-protein] synthase (n-C18:0) (EC 2.3.1.41), encoded by WP_082395250.1.
- 3-Oxooctadecanoyl-[acyl-carrier protein] + H+ + Nicotinamide adenine dinucleotide phosphate - reduced <-> (R)-3-Hydroxyoctadecanoyl-[acyl-carrier protein] + Nicotinamide adenine dinucleotide phosphate in the cytosol. 3-oxoacyl-[acyl-carrier-protein] reductase (n-C18:0) (EC 1.1.1.100), encoded by WP_054776475.1 or WP_054777351.1 or WP_054777525.1.
- (R)-3-Hydroxyoctadecanoyl-[acyl-carrier protein] -> H2O + Trans-octadec-2-enoyl-[acyl-carrier protein] in the cytosol. 3-hydroxyacyl-[acyl-carrier-protein] dehydratase (n-C18:0) (EC 4.2.1.61), no gene assigned.
- H+ + Nicotinamide adenine dinucleotide - reduced + Trans-octadec-2-enoyl-[acyl-carrier protein] -> Nicotinamide adenine dinucleotide + Octadecanoyl-ACP (n-C18:0ACP) in the cytosol. Enoyl-[acyl-carrier-protein] reductase (NADH) (n-C18:0) (EC 1.3.1.9), encoded by WP_054777353.1.
- Acyl carrier protein + ATP + Tetradecanoate (n-C14:0) -> AMP + Myristoyl-ACP (n-C14:0ACP) + Diphosphate in the cytosol. Acyl-[acyl-carrier-protein] synthetase (n-C14:0) (EC 6.2.1.20), no gene assigned.
- Acyl carrier protein + ATP + Tetradecenoate (n-C14:1) -> AMP + Diphosphate + Cis-tetradec-7-enoyl-[acyl-carrier protein] (n-C14:1) in the cytosol. Acyl-[acyl-carrier-protein] synthetase  (n-C14:1) (EC 6.2.1.20), no gene assigned.
- H+ + Malonyl-[acyl-carrier protein] + Cis-tetradec-7-enoyl-[acyl-carrier protein] (n-C14:1) -> 3-oxo-cis-palm-9-eoyl-[acyl-carrier protein] + Acyl carrier protein + CO2 in the cytosol. 3-oxoacyl-[acyl-carrier-protein] synthase (n-C16:1) (EC 2.3.1.41), encoded by WP_082395250.1.
- 3-oxo-cis-palm-9-eoyl-[acyl-carrier protein] + H+ + Nicotinamide adenine dinucleotide phosphate - reduced -> (R)-3-hydroxy-cis-palm-9-eoyl-[acyl-carrier protein] + Nicotinamide adenine dinucleotide phosphate in the cytosol. 3-oxoacyl-[acyl-carrier-protein] reductase (n-C16:1) (EC 1.1.1.100), encoded by WP_054776475.1 or WP_054777351.1 or WP_054777525.1.
- (R)-3-hydroxy-cis-palm-9-eoyl-[acyl-carrier protein] -> H2O + Trans-3-cis-9-palmitoleoyl-[acyl-carrier protein] in the cytosol. 3-hydroxyacyl-[acyl-carrier-protein] dehydratase (n-C16:1) (EC 4.2.1.61), no gene assigned.
- H+ + Nicotinamide adenine dinucleotide - reduced + Trans-3-cis-9-palmitoleoyl-[acyl-carrier protein] -> Cis-hexadec-9-enoyl-[acyl-carrier protein] (n-C16:1) + Nicotinamide adenine dinucleotide in the cytosol. Enoyl-[acyl-carrier-protein] reductase (NADH) (n-C16:1) (EC 1.3.1.9), encoded by WP_054777353.1.
- H+ + Cis-hexadec-9-enoyl-[acyl-carrier protein] (n-C16:1) + Malonyl-[acyl-carrier protein] -> 3-oxo-cis-vacc-11-enoyl-[acyl-carrier protein] + Acyl carrier protein + CO2 in the cytosol. 3-oxoacyl-[acyl-carrier-protein] synthase (n-C18:1) (EC 2.3.1.179), encoded by WP_082395250.1.
- 3-oxo-cis-vacc-11-enoyl-[acyl-carrier protein] + H+ + Nicotinamide adenine dinucleotide phosphate - reduced -> (R)-3-hydroxy-cis-vacc-11-enoyl-[acyl-carrier protein] + Nicotinamide adenine dinucleotide phosphate in the cytosol. 3-oxoacyl-[acyl-carrier-protein] reductase (n-C18:1) (EC 1.1.1.100), encoded by WP_054776475.1 or WP_054777351.1 or WP_054777525.1.
- (R)-3-hydroxy-cis-vacc-11-enoyl-[acyl-carrier protein] -> H2O + Trans-3-cis-11-vacceoyl-[acyl-carrier protein] in the cytosol. 3-hydroxyacyl-[acyl-carrier-protein] dehydratase (n-C18:1) (EC 4.2.1.61), no gene assigned.
- H+ + Nicotinamide adenine dinucleotide - reduced + Trans-3-cis-11-vacceoyl-[acyl-carrier protein] -> Nicotinamide adenine dinucleotide + Cis-octadec-11-enoyl-[acyl-carrier protein] (n-C18:1) in the cytosol. Enoyl-[acyl-carrier-protein] reductase (NADH) (n-C18:1) (EC 1.3.1.9), encoded by WP_054777353.1.
- Acyl carrier protein + ATP + Hexadecanoate (n-C16:0) -> AMP + Palmitoyl-ACP (n-C16:0ACP) + Diphosphate in the cytosol. Acyl-[acyl-carrier-protein] synthetase  (n-C16:0) (EC 6.2.1.20), no gene assigned.
- Acyl carrier protein + ATP + Hexadecenoate (n-C16:1) -> AMP + Cis-hexadec-9-enoyl-[acyl-carrier protein] (n-C16:1) + Diphosphate in the cytosol. Acyl-[acyl-carrier-protein] synthetase  (n-C16:1), no gene assigned.
- Acyl carrier protein + ATP + Octadecenoate (n-C18:1) -> AMP + Cis-octadec-11-enoyl-[acyl-carrier protein] (n-C18:1) + Diphosphate in the cytosol. Acyl-[acyl-carrier-protein] synthetase  (n-C18:1), no gene assigned.
- Acyl carrier protein + ATP + Octadecanoate (n-C18:0) -> AMP + Octadecanoyl-ACP (n-C18:0ACP) + Diphosphate in the cytosol. Acyl-[acyl-carrier-protein] synthetase  (n-C18:0) (EC 6.2.1.20), no gene assigned.
- Acyl carrier protein + ATP + Dodecanoate (n-C12:0) -> AMP + Dodecanoyl-ACP (n-C12:0ACP) + Diphosphate in the cytosol. Acyl-[acyl-carrier-protein] synthetase  (n-C12:0) (EC 6.2.1.), no gene assigned.
- Trans-Dec-2-enoyl-[acyl-carrier protein] <-> Cis-dec-3-enoyl-[acyl-carrier protein] (n-C10:1) in the cytosol. Trans-2-decenoyl-ACP isomerase, no gene assigned.
- Cis-dec-3-enoyl-[acyl-carrier protein] (n-C10:1) + H+ + Malonyl-[acyl-carrier protein] -> 3-oxo-cis-dodec-5-enoyl-[acyl-carrier protein] + Acyl carrier protein + CO2 in the cytosol. 3-oxoacyl-[acyl-carrier-protein] synthase (n-C12:1) (EC 2.3.1.41), encoded by WP_082395250.1.
- 3-oxo-cis-dodec-5-enoyl-[acyl-carrier protein] + H+ + Nicotinamide adenine dinucleotide phosphate - reduced -> (R)-3-hydroxy-cis-dodec-5-enoyl-[acyl-carrier protein] + Nicotinamide adenine dinucleotide phosphate in the cytosol. 3-oxoacyl-[acyl-carrier-protein] reductase (n-C12:1) (EC 1.1.1.100), encoded by WP_054776475.1 or WP_054777351.1 or WP_054777525.1.
- (R)-3-hydroxy-cis-dodec-5-enoyl-[acyl-carrier protein] -> H2O + Trans-3-cis-5-dodecenoyl-[acyl-carrier protein] in the cytosol. 3-hydroxyacyl-[acyl-carrier-protein] dehydratase (n-C12:1) (EC 4.2.1.61), no gene assigned.
- H+ + Nicotinamide adenine dinucleotide - reduced + Trans-3-cis-5-dodecenoyl-[acyl-carrier protein] -> Cis-dodec-5-enoyl-[acyl-carrier protein] (n-C12:1) + Nicotinamide adenine dinucleotide in the cytosol. Enoyl-[acyl-carrier-protein] reductase (NADH) (n-C12:1) (EC 1.3.1.9), encoded by WP_054777353.1.
- Cis-dodec-5-enoyl-[acyl-carrier protein] (n-C12:1) + H+ + Malonyl-[acyl-carrier protein] -> 3-oxo-cis-myristol-7-eoyl-[acyl-carrier protein] + Acyl carrier protein + CO2 in the cytosol. 3-oxoacyl-[acyl-carrier-protein] synthase (n-C14:1) (EC 2.3.1.41), encoded by WP_082395250.1.
- 3-oxo-cis-myristol-7-eoyl-[acyl-carrier protein] + H+ + Nicotinamide adenine dinucleotide phosphate - reduced -> (R)-3-hydroxy-cis-myristol-7-eoyl-[acyl-carrier protein] + Nicotinamide adenine dinucleotide phosphate in the cytosol. 3-oxoacyl-[acyl-carrier-protein] reductase (n-C14:1) (EC 1.1.1.100), encoded by WP_054776475.1 or WP_054777351.1 or WP_054777525.1.
- (R)-3-hydroxy-cis-myristol-7-eoyl-[acyl-carrier protein] -> H2O + Trans-3-cis-7-myristoleoyl-[acyl-carrier protein] in the cytosol. 3-hydroxyacyl-[acyl-carrier-protein] dehydratase (n-C14:1) (EC 4.2.1.61), no gene assigned.
- H+ + Nicotinamide adenine dinucleotide - reduced + Trans-3-cis-7-myristoleoyl-[acyl-carrier protein] -> Nicotinamide adenine dinucleotide + Cis-tetradec-7-enoyl-[acyl-carrier protein] (n-C14:1) in the cytosol. Enoyl-[acyl-carrier-protein] reductase (NADH) (n-C14:1) (EC 1.3.1.9), encoded by WP_054777353.1.
- 2 D-Alanine + ATP <-> ADP + D-Alanyl-D-alanine + H+ + Phosphate in the cytosol. D-alanine-D-alanine ligase (reversible) (EC 6.3.2.4), encoded by WP_054777670.1.
- D-Alanyl-D-alanine + ATP + UDP-N-acetylmuramoyl-L-alanyl-D-gamma-glutamyl-meso-2,6-diaminopimelate -> ADP + H+ + Phosphate + UDP-N-acetylmuramoyl-L-alanyl-D-glutamyl-meso-2,6-diaminopimeloyl-D-alanyl-D-alanine in the cytosol. UDP-N-acetylmuramoyl-L-alanyl-D-glutamyl-meso-2,6-diaminopimeloyl-D-alanyl-D-alanine synthetase (EC 6.3.2.10), no gene assigned.
- Undecaprenyl phosphate + UDP-N-acetylmuramoyl-L-alanyl-D-glutamyl-meso-2,6-diaminopimeloyl-D-alanyl-D-alanine -> Undecaprenyl-diphospho-N-acetylmuramoyl-L-alanyl-D-glutamyl-meso-2,6-diaminopimeloyl-D-alanyl-D-alanine + UMP in the cytosol. Phospho-N-acetylmuramoyl-pentapeptide-transferase (meso-2,6-diaminopimelate) (EC 2.7.8.13), no gene assigned.
- UDP-N-acetyl-D-glucosamine + Undecaprenyl-diphospho-N-acetylmuramoyl-L-alanyl-D-glutamyl-meso-2,6-diaminopimeloyl-D-alanyl-D-alanine -> H+ + Undecaprenyl-diphospho-N-acetylmuramoyl-(N-acetylglucosamine)-L-ala-D-glu-meso-2,6-diaminopimeloyl-D-ala-D-ala + UDP in the cytosol. UDP-N-acetylglucosamine-N-acetylmuramyl-(pentapeptide)pyrophosphoryl-undecaprenol N-acetylglucosamine transferase (EC 2.4.1.227), no gene assigned.
- H2O + Tetradecanoyl-CoA (n-C14:0CoA) -> Coenzyme A + H+ + Tetradecanoate (n-C14:0) in the cytosol. Fatty-acid-CoA thioesterase (tetradecanoate) (EC 3.1.2.2), encoded by WP_054777001.1.
- H2O + Palmitoyl-CoA (n-C16:0CoA) -> Coenzyme A + H+ + Hexadecanoate (n-C16:0) in the cytosol. Fatty-acid-CoA thioesterase (hexadecanoate) (EC 3.1.2.22), encoded by WP_054777001.1.
- ATP [cytosol] + Coenzyme A [cytosol] + H+ [periplasm] + Tetradecenoate (n-C14:1) [periplasm] -> AMP [cytosol] + H+ [cytosol] + Diphosphate [cytosol] + Tetradecenoyl-CoA (n-C14:1CoA) [cytosol]. Fatty-acid-CoA ligase (tetradecenoate transport via vectoral Co-A coupling), no gene assigned.
- H2O + Tetradecenoyl-CoA (n-C14:1CoA) -> Coenzyme A + H+ + Tetradecenoate (n-C14:1) in the cytosol. Fatty-acid-CoA thioesterase (tetradecenoate), no gene assigned.
- ATP [cytosol] + Coenzyme A [cytosol] + H+ [periplasm] + Hexadecenoate (n-C16:1) [periplasm] -> AMP [cytosol] + H+ [cytosol] + Hexadecenoyl-CoA (n-C16:1CoA) [cytosol] + Diphosphate [cytosol]. Fatty-acid-CoA ligase (hexadecenoate transport via vectoral Co-A coupling), no gene assigned.
- H2O + Hexadecenoyl-CoA (n-C16:1CoA) -> Coenzyme A + H+ + Hexadecenoate (n-C16:1) in the cytosol. Fatty-acid-CoA thioesterase (hexadecenoate), encoded by WP_054777001.1.
- D-Glucose 1-phosphate + H+ + UTP -> Diphosphate + UDPglucose in the cytosol. UTP-glucose-1-phosphate uridylyltransferase (irreversible) (EC 2.7.7.9), encoded by WP_054777909.1.
- D-Glutamate <-> L-Glutamate in the cytosol. Glutamate racemase (EC 5.1.1.3), encoded by WP_082395195.1.
- 2 Undecaprenyl-diphospho-N-acetylmuramoyl-(N-acetylglucosamine)-L-ala-D-glu-meso-2,6-diaminopimeloyl-D-ala-D-ala -> 2 H+ + Two linked disacharide pentapeptide murein units (uncrosslinked, middle of chain) + 2 Undecaprenyl diphosphate in the extracellular space. Murein polymerizing transglycosylase, encoded by WP_054777043.1.
- Two linked disacharide pentapeptide murein units (uncrosslinked, middle of chain) -> D-Alanine + Two disacharide linked murein units, pentapeptide crosslinked tetrapeptide (A2pm->D-ala) (middle of chain) in the extracellular space. Murein crosslinking transpeptidase 1A:(A2pm->D-ala) (periplasm), encoded by WP_054777043.1.
- Two linked disacharide pentapeptide murein units (uncrosslinked, middle of chain) -> D-Alanyl-D-alanine + Two disacharide linked murein units, pentapeptide corsslinked tripeptide (A2pm->A2pm) (middle of chain) in the extracellular space. Murein crosslinking transpeptidase 1B:(A2pm->A2pm) (periplasm), encoded by WP_054777043.1.
- Two linked disacharide pentapeptide murein units (uncrosslinked, middle of chain) + Undecaprenyl-diphospho-N-acetylmuramoyl-(N-acetylglucosamine)-L-ala-D-glu-meso-2,6-diaminopimeloyl-D-ala-D-ala -> H+ + Three linked disacharide pentapeptide murein units (uncrosslinked, middle of chain) + Undecaprenyl diphosphate in the extracellular space. Murein polymerizing transglycosylase 2 (three linked units), encoded by WP_054777043.1.
- Three linked disacharide pentapeptide murein units (uncrosslinked, middle of chain) -> 2 D-Alanine + Three disacharide linked murein units (pentapeptide crosslinked tetrapeptide (A2pm->D-ala) tetrapeptide corsslinked tetrapeptide (A2pm->D-ala)) (middle of chain) in the extracellular space. Murein crosslinking transpeptidase 1A:(A2pm->D-ala) (periplasm), encoded by WP_054777043.1.
- N-Acetyl-D-glucosamine 1-phosphate + H+ + UTP -> Diphosphate + UDP-N-acetyl-D-glucosamine in the cytosol. UDP-N-acetylglucosamine diphosphorylase (EC 2.7.7.23), no gene assigned.
- Phosphoenolpyruvate + UDP-N-acetyl-D-glucosamine -> Phosphate + UDP-N-acetyl-3-O-(1-carboxyvinyl)-D-glucosamine in the cytosol. UDP-N-acetylglucosamine 1-carboxyvinyltransferase (EC 2.5.1.7), no gene assigned.
- H+ + Nicotinamide adenine dinucleotide phosphate - reduced + UDP-N-acetyl-3-O-(1-carboxyvinyl)-D-glucosamine -> Nicotinamide adenine dinucleotide phosphate + UDP-N-acetylmuramate in the cytosol. UDP-N-acetylenolpyruvoylglucosamine reductase (EC 1.3.1.98), encoded by WP_054776910.1.
- L-Alanine + ATP + UDP-N-acetylmuramate -> ADP + H+ + Phosphate + UDP-N-acetylmuramoyl-L-alanine in the cytosol. UDP-N-acetylmuramoyl-L-alanine synthetase (EC 6.3.2.8), encoded by WP_054777693.1.
- ATP + D-Glutamate + UDP-N-acetylmuramoyl-L-alanine -> ADP + H+ + Phosphate + UDP-N-acetylmuramoyl-L-alanyl-D-glutamate in the cytosol. UDP-N-acetylmuramoyl-L-alanyl-D-glutamate synthetase (EC 6.3.2.9), encoded by WP_054776513.1.
- Meso-2,6-Diaminoheptanedioate + ATP + UDP-N-acetylmuramoyl-L-alanyl-D-glutamate -> ADP + H+ + Phosphate + UDP-N-acetylmuramoyl-L-alanyl-D-gamma-glutamyl-meso-2,6-diaminopimelate in the cytosol. UDP-N-acetylmuramoyl-L-alanyl-D-glutamyl-meso-2,6-diaminopimelate synthetase (EC 6.3.2.13), encoded by WP_054777319.1.
- H2O + Undecaprenyl diphosphate -> H+ + Phosphate + Undecaprenyl phosphate in the cytosol. Undecaprenyl-diphosphatase, no gene assigned.
- Undecaprenyl phosphate [extracellular space] -> Undecaprenyl phosphate [cytosol]. Undecaprenyl phosphate transport (external to cytoplasm), no gene assigned.